Guanine degradation in Daedalea quercina L-15889

Class: Purine metabolism. Proteins placed by automatic annotation (unreviewed entries).

Other members. Genes: DAEQUDRAFT_694396 (A0A165NRM5)
